Organism: Neiella litorisoli. Proteins placed by automatic annotation (unreviewed entries).

Sub-pathway: D-glycero-alpha-D-manno-heptose 7-phosphate and D-glycero-beta-D-manno-heptose 7-phosphate from sedoheptulose 7-phosphate
Step 1 of 1: D-sedoheptulose-7-phosphate isomerase (EC 5.3.1.28). Genes: gmhA (IC617_10810, A0A8J6QI33)
  2 D-sedoheptulose 7-phosphate = D-glycero-alpha-D-manno-heptose 7-phosphate + D-glycero-beta-D-manno-heptose 7-phosphate [RHEA:27489]

Pathway: D-glycero-D-manno-heptose 7-phosphate biosynthesis (carbohydrate biosynthesis) in Neiella litorisoli.
